Gluconeogenesis in Anopheles minimus

Class: Carbohydrate biosynthesis. Proteins placed by automatic annotation (unreviewed entries).

Member: fructose-bisphosphatase (EC 3.1.3.11). Genes: AMIN009719 (A0A182WH67)
  beta-D-fructose 1,6-bisphosphate + H2O = beta-D-fructose 6-phosphate + phosphate [RHEA:11064]
Member: triose-phosphate isomerase (EC 5.3.1.1). Genes: AMIN003439 (A0A182VZD4)
  D-glyceraldehyde 3-phosphate = dihydroxyacetone phosphate [RHEA:18585]
Member: pyruvate carboxylase (EC 6.4.1.1). Genes: AMIN007445 (A0A182WAR7)
  hydrogencarbonate + pyruvate + ATP = oxaloacetate + ADP + phosphate + H(+) [RHEA:20844]
